GDP-L-fucose biosynthesis via de novo pathway in Drosophila persimilis

Class: Nucleotide-sugar biosynthesis. Proteins placed by automatic annotation (unreviewed entries).

Sub-pathway: GDP-L-fucose from GDP-alpha-D-mannose
Step 1 of 2: GDP-mannose 4,6-dehydratase (EC 4.2.1.47). Genes: Dper\GL26488 (Dper_GL26488, B4GSH4)
  GDP-alpha-D-mannose = GDP-4-dehydro-alpha-D-rhamnose + H2O [RHEA:23820]

Not placed at a step:
Other members. Genes: Dper\GL10196 (Dper_GL10196, B4H506)
